Sulfur metabolism in Hyphomicrobium sp. (strain MC1)
Subsystem of Path2Models BMID000000141184, a genome-scale metabolic model of Hyphomicrobium sp. (strain MC1). It holds 16 reactions and 33 genes.
The model assigns no subsystems; reactions are grouped by the KEGG pathway of their KEGG reaction, so a group may be only a fragment of its pathway. Arrows are two-way because the pipeline did not curate directions.

reaction | equation | compartment | EC | gene rule | PMID
MNXR30965_i: O3-acetyl-L-serine:hydrogen-sulfide 2-amino-2-carboxyethyltransferase | acetate + L-cysteine zwitterion <-> O-acetyl-L-serine zwitterion + hydrogen sulfide | intracellular | 2.5.1.47, 2.5.1.49, 2.5.1.65, 4.2.99.8 | HYPMC_3689 or HYPMC_4748 or MetaCyc_GJ7O_3697_MONOMER or MetaCyc_GJ7O_4761_MONOMER | -
MNXR4808_i: acetyl-CoA:L-serine O-acetyltransferase | CoA + O-acetyl-L-serine zwitterion <-> acetyl-CoA(4-) + L-serine | intracellular | 2.3.1.30 | HYPMC_0148 or HYPMC_2110 or HYPMC_3634 or MetaCyc_GJ7O_146_MONOMER or MetaCyc_GJ7O_2112_MONOMER or MetaCyc_GJ7O_3642_MONOMER | -
MNXR32404_i: O4-succinyl-L-homoserine:hydrogen sulfide S-(3-amino-3-carboxypropyl)transferase | O-succinyl-L-homoserinate(1-) + hydrogen sulfide <-> homocysteine zwitterion + succinate(2-) | intracellular | 2.5.1.-, 2.5.1.48, 4.2.99.9 | HYPMC_0031 or MetaCyc_GJ7O_26_MONOMER | -
MNXR32737_i: hydrogen-sulfide:NADP+ oxidoreductase | 3 H2O + 3 NADP(+) + hydrogen sulfide <-> 3 H(+) + 3 NADPH + HSO(3)(-) | intracellular | 1.8.1.2, 1.8.2.2 | HYPMC_1639 or HYPMC_1640 or MetaCyc_GJ7O_1645_MONOMER | -
MNXR4102_i: adenosine 3',5'-bisphosphate,sulfite:oxidized-thioredoxin oxidoreductase (3'-phosphoadenosine-5'-phosphosulfate -forming) | H(+) + thioredoxin disulfide + adenosine 3',5'-bisphosphate + HSO(3)(-) <-> thioredoxin + 3'-phosphoadenosine-5'-phosphosulfate | intracellular | 1.8.4.8 | HYPMC_1644 or MetaCyc_GJ7O_1649_MONOMER | -
MNXR513_i: ATP:adenylylsulfate 3'-phosphotransferase | H(+) + 3'-phosphoadenosine-5'-phosphosulfate + ADP <-> adenosine 5'-phosphosulfate + ATP | intracellular | 2.7.1.25 | HYPMC_1642 or HYPMC_1982 or HYPMC_3170 or MetaCyc_GJ7O_1794_MONOMER or MetaCyc_GJ7O_1811_MONOMER or MetaCyc_GJ7O_1976_MONOMER | -
MNXR4764_i: ATP:sulfate adenylyltransferase | H(+) + ATP + sulfate <-> diphosphate(3-) + adenosine 5'-phosphosulfate | intracellular | 2.7.7.4 | HYPMC_1642 or HYPMC_1643 or MetaCyc_GJ7O_1647_MONOMER or MetaCyc_GJ7O_1648_MONOMER | -
MNXR966_i: 3'-Phospho-5'-adenylyl sulfate 3'-phosphohydrolase | H2O + 3'-phosphoadenosine-5'-phosphosulfate <-> adenosine 5'-phosphosulfate + phosphate | intracellular | 3.1.3.7 | HYPMC_1982 or HYPMC_3170 or HYPMC_1642 | -
MNXR4859_i: ADP:sulfate adenylyltransferase | H(+) + sulfate + ADP <-> adenosine 5'-phosphosulfate + phosphate | intracellular | 2.7.7.5 | HYPMC_1642 or HYPMC_1643 | -
MNXR5457_i: Adenylylsulfate sulfohydrolase | H2O + adenosine 5'-phosphosulfate <-> 2 H(+) + AMP + sulfate | intracellular | 3.6.2.1 | HYPMC_1642 or HYPMC_1643 | -
MNXR5501_i: Sulfite:oxygen oxidoreductase | H2O + dioxygen + HSO(3)(-) <-> H(+) + hydrogen peroxide + sulfate | intracellular | 1.8.3.1 | MetaCyc_GJ7O_2351_MONOMER or MetaCyc_GJ7O_4870_MONOMER | -
MNXR56739_i: Hydrogen-sulfide:ferredoxin oxidoreductase | 8 H(+) + 3 reduced ferredoxin + HSO(3)(-) <-> 3 oxidized ferredoxin + 3 H2O + hydrogen sulfide | intracellular | 1.8.7.1 | HYPMC_1639 or HYPMC_1640 | -
MNXR56720_i: hydrogen-sulfide:acceptor oxidoreductase | 3 H2O + hydrogen sulfide + an oxidized electron acceptor <-> 6 H(+) + AH2 + HSO(3)(-) | intracellular | 1.8.99.1 | HYPMC_1639 or HYPMC_1640 | -
MNXR60372_i: alkanesulfonate, reduced-FMN:oxygen oxidoreductase | 2 H(+) + H2O + aldehyde + flavin mononucleotide + HSO(3)(-) <-> FMNH2 + dioxygen + an alkanesulfonate | intracellular | 1.14.14.5 | MetaCyc_GJ7O_135_MONOMER or MetaCyc_GJ7O_139_MONOMER or MetaCyc_GJ7O_153_MONOMER or MetaCyc_GJ7O_3417_MONOMER | -
MNXR8938_i: methanesulfonate,NADH:oxygen oxidoreductase | H2O + formaldehyde + NAD(+) + HSO(3)(-) <-> H(+) + NADH(2-) + methanesulfonate + dioxygen | intracellular | 1.14.13.111 | MetaCyc_GJ7O_135_MONOMER | -
MNXR1326_i: thiosulfate:cyanide sulfurtranserase | H(+) + hydrogen cyanide + trioxidosulfanidosulfate(1-) <-> H(+) + isothiocyanic acid + HSO(3)(-) | intracellular | 2.8.1.1 | MetaCyc_GJ7O_3650_MONOMER | -